Transport, extracellular in Leuconostoc mesenteroides subsp mesenteroides ATCC 8293
Subsystem of AGORA2 Leuconostoc mesenteroides subsp mesenteroides ATCC 8293, a genome-scale metabolic model of Leuconostoc mesenteroides subsp mesenteroides ATCC 8293, version 2.01. It holds 149 reactions and 107 genes.
Reactions are grouped by the subsystem they have in other AGORA2 strains.

1. Acetaldehyde Reversible Transport
   Acetaldehyde [extracellular] <=> Acetaldehyde [cytoplasm]
   MetaNetX MNXR95212

2. N-Acetyl-D-glucosamine transport via PEP:Pyr PTS, EC 2.7.1.69
   N-acetyl-D-glucosamine [extracellular] + Phosphoenolpyruvate [cytoplasm] => N-acetyl-D-glucosamine 6-phosphate(2-) [cytoplasm] + Pyruvate [cytoplasm]
   Genes: unknown genes and ptsP [LEUM_RS08675] and unknown gene
   MetaNetX MNXR81468

3. acetate transporter
   Acetate [extracellular] <=> Acetate [cytoplasm]

4. adenine transport in via proton symport
   Adenine [extracellular] + H+ [extracellular] => Adenine [cytoplasm] + H+ [cytoplasm]

5. L-alanyl-L-aspartate transport via ABC system
   L-alanyl-L-aspartate [extracellular] + ATP [cytoplasm] + H2O [cytoplasm] => ADP [cytoplasm] + L-alanyl-L-aspartate [cytoplasm] + H+ [cytoplasm] + phosphate [cytoplasm]
   Genes: LEUM_RS09385 or LEUM_RS09395 or LEUM_RS09390 or LEUM_RS09405 or LEUM_RS08985 or LEUM_RS08760 or LEUM_RS09030
   MetaNetX MNXR66728

6. L-alanyl-L-glutamine transport via ABC system
   L-alanyl-L-glutamine [extracellular] + ATP [cytoplasm] + H2O [cytoplasm] => ADP [cytoplasm] + L-alanyl-L-glutamine [cytoplasm] + H+ [cytoplasm] + phosphate [cytoplasm]
   Genes: LEUM_RS09385 or LEUM_RS09395 or LEUM_RS09390 or LEUM_RS09405 or LEUM_RS08985 or LEUM_RS08760 or LEUM_RS09030
   MetaNetX MNXR66733

7. L-alanyl-L-glutamate transport via ABC system
   L-alanyl-L-glutamate [extracellular] + ATP [cytoplasm] + H2O [cytoplasm] => ADP [cytoplasm] + L-alanyl-L-glutamate [cytoplasm] + H+ [cytoplasm] + phosphate [cytoplasm]
   Genes: LEUM_RS09385 or LEUM_RS09395 or LEUM_RS09390 or LEUM_RS08985 or LEUM_RS09405 or LEUM_RS09030 or LEUM_RS08760
   MetaNetX MNXR27782

8. L-alanylglycine transport via ABC system
   L-alanylglycine [extracellular] + ATP [cytoplasm] + H2O [cytoplasm] => ADP [cytoplasm] + L-alanylglycine [cytoplasm] + H+ [cytoplasm] + phosphate [cytoplasm]
   Genes: LEUM_RS09385 or LEUM_RS09395 or LEUM_RS09390 or LEUM_RS09405 or LEUM_RS08985 or LEUM_RS08760 or LEUM_RS09030
   MetaNetX MNXR66734

9. L-alanyl-L-histidine transport via ABC system
   L-alanyl-L-histidine [extracellular] + ATP [cytoplasm] + H2O [cytoplasm] => ADP [cytoplasm] + L-alanyl-L-histidine [cytoplasm] + H+ [cytoplasm] + phosphate [cytoplasm]
   Genes: LEUM_RS09385 or LEUM_RS09395 or LEUM_RS09390 or LEUM_RS09405 or LEUM_RS08985 or LEUM_RS08760 or LEUM_RS09030
   MetaNetX MNXR66735

10. L-alanyl-L-leucine transport via ABC system
   L-alanyl-L-leucine [extracellular] + ATP [cytoplasm] + H2O [cytoplasm] => ADP [cytoplasm] + L-alanyl-L-leucine [cytoplasm] + H+ [cytoplasm] + phosphate [cytoplasm]
   Genes: LEUM_RS09385 or LEUM_RS09395 or LEUM_RS09390 or LEUM_RS09030 or LEUM_RS08760 or LEUM_RS08985 or LEUM_RS09405
   MetaNetX MNXR66736

11. L-alanyl-L-threonine transport via ABC system
   L-alanyl-L-threonine [extracellular] + ATP [cytoplasm] + H2O [cytoplasm] => ADP [cytoplasm] + L-alanyl-L-threonine [cytoplasm] + H+ [cytoplasm] + phosphate [cytoplasm]
   Genes: LEUM_RS09385 or LEUM_RS09395 or LEUM_RS09390 or LEUM_RS08985 or LEUM_RS09405 or LEUM_RS09030 or LEUM_RS08760
   MetaNetX MNXR79909

12. arbutin transport via PEP:Pyr PTS
   Arbutin [extracellular] + Phosphoenolpyruvate [cytoplasm] => Arbutin 6-phosphate [cytoplasm] + Pyruvate [cytoplasm]
   Genes: unknown gene and LEUM_RS04390 and LEUM_RS04390 and ptsP [LEUM_RS08675] and LEUM_RS04390
   MetaNetX MNXR27756

13. L-arabinose transport via proton symport
   L-arabinose [extracellular] + H+ [extracellular] <=> L-arabinose [cytoplasm] + H+ [cytoplasm]
   Genes: LEUM_RS04160
   MetaNetX MNXR775

14. L-arginine transport via ABC system, EC 3.6.3.21
   L-arginine [extracellular] + ATP [cytoplasm] + H2O [cytoplasm] => ADP [cytoplasm] + L-arginine [cytoplasm] + H+ [cytoplasm] + phosphate [cytoplasm]
   Genes: 203120.7.651_30.peg
   MetaNetX MNXR785

15. arsenobetaine transport in via ABC system
   Arsenobetaine [extracellular] + ATP [cytoplasm] + H2O [cytoplasm] => ADP [cytoplasm] + Arsenobetaine [cytoplasm] + H+ [cytoplasm] + phosphate [cytoplasm]
   Genes: LEUM_RS01735 and LEUM_RS01730 and LEUM_RS01735
   MetaNetX MNXR79898

16. Biotin transport via ABC system
   ATP [cytoplasm] + Biotin [extracellular] + H2O [cytoplasm] => ADP [cytoplasm] + Biotin [cytoplasm] + H+ [cytoplasm] + phosphate [cytoplasm]
   Genes: 203120.7.308_16.peg
   MetaNetX MNXR27598

17. butanesulfonate transport via ABC system
   ATP [cytoplasm] + butanesulfonate [extracellular] + H2O [cytoplasm] => ADP [cytoplasm] + butanesulfonate [cytoplasm] + H+ [cytoplasm] + phosphate [cytoplasm]
   Genes: LEUM_RS05620 and LEUM_RS05615 and LEUM_RS05625
   MetaNetX MNXR55116

18. Benzamide transport via proton symport
   Benzamide [extracellular] + H+ [extracellular] <=> Benzamide [cytoplasm] + H+ [cytoplasm]

19. beta-glucuronidase reaction product export Benzoate
   benzoate [cytoplasm] => benzoate [extracellular]

20. Calcium transport via proton antiport, irreversible
   calcium(2+) [extracellular] + H+ [cytoplasm] => calcium(2+) [cytoplasm] + H+ [extracellular]
   MetaNetX MNXR1036

21. cadmium transport out via ABC system, EC 3.6.3.3, 3.6.3.46
   ATP [cytoplasm] + Cadmium [cytoplasm] + H2O [cytoplasm] => ADP [cytoplasm] + Cadmium [extracellular] + H+ [cytoplasm] + phosphate [cytoplasm]
   Genes: LEUM_RS00245
   MetaNetX MNXR19981

22. cadmium transport out via antiport, reversible
   Cadmium [cytoplasm] + H+ [extracellular] + potassium [extracellular] <=> Cadmium [extracellular] + H+ [cytoplasm] + potassium [cytoplasm]
   Genes: LEUM_RS01635
   MetaNetX MNXR79902

23. potassium transport via uniport reversible (facilitated diffusion)
   potassium [extracellular] <=> potassium [cytoplasm]
   MetaNetX MNXR3189

24. potassium proton antiporter irreversible
   H+ [extracellular] + potassium [cytoplasm] => H+ [cytoplasm] + potassium [extracellular]
   Genes: LEUM_RS00330 or LEUM_RS00325

25. Zinc transport out via antiport
   H+ [extracellular] + potassium [extracellular] + Zinc [cytoplasm] <=> H+ [cytoplasm] + potassium [cytoplasm] + Zinc [extracellular]
   Genes: LEUM_RS01635
   MetaNetX MNXR27629

26. zinc transport via ABC system, EC 3.6.3.5
   ATP [cytoplasm] + H2O [cytoplasm] + Zinc [extracellular] => ADP [cytoplasm] + H+ [cytoplasm] + phosphate [cytoplasm] + Zinc [cytoplasm]
   Genes: (LEUM_RS09825 or LEUM_RS07885 or LEUM_RS03915) and (LEUM_RS03920 or LEUM_RS07880) and (LEUM_RS03925 or LEUM_RS07875 or LEUM_RS04645)
   MetaNetX MNXR5385

27. cellobiose transport via PEPPyr PTS
   cellobiose [extracellular] + Phosphoenolpyruvate [cytoplasm] => 6-Phospho-beta-D-glucosyl-(1,4)-D-glucose [cytoplasm] + Pyruvate [cytoplasm]
   Genes: ((LEUM_RS04590 or LEUM_RS04535) and (LEUM_RS04585 or celB [LEUM_RS04545])) or LEUM_RS04580 or LEUM_RS04525
   MetaNetX MNXR66727

28. L-cysteinylglycine transport via ABC system
   ATP [cytoplasm] + L-cysteinylglycine [extracellular] + H2O [cytoplasm] => ADP [cytoplasm] + L-cysteinylglycine [cytoplasm] + H+ [cytoplasm] + phosphate [cytoplasm]
   Genes: LEUM_RS09385 or LEUM_RS09395 or LEUM_RS09390 or LEUM_RS08985 or LEUM_RS09405 or LEUM_RS09030 or LEUM_RS08760
   MetaNetX MNXR1130

29. citrate transport in via proton symport
   Citrate [extracellular] + H+ [extracellular] => Citrate [cytoplasm] + H+ [cytoplasm]

30. CO2 Transporter via Diffusion
   CO2 [extracellular] <=> CO2 [cytoplasm]
   MetaNetX MNXR96810

31. cobalt transport in/out via permease (no H+)
   Co2+ [cytoplasm] <=> Co2+ [extracellular]
   Genes: LEUM_RS10030
   MetaNetX MNXR82021

32. Crotono-betaine ABC transport
   ATP [cytoplasm] + crotonobetaine [extracellular] + H2O [cytoplasm] => ADP [cytoplasm] + crotonobetaine [cytoplasm] + H+ [cytoplasm] + phosphate [cytoplasm]
   Genes: LEUM_RS01730 and LEUM_RS01735 and LEUM_RS01735
   MetaNetX MNXR1315

33. L-cysteine reversible transport via proton symport
   L-cysteine [extracellular] + H+ [extracellular] <=> L-cysteine [cytoplasm] + H+ [cytoplasm]

34. diacetyl transport out via proton antiport
   Diacetyl [cytoplasm] + H+ [extracellular] => Diacetyl [extracellular] + H+ [cytoplasm]

35. Dextrin uptake via ABC transporter
   ATP [cytoplasm] + Dextrin [extracellular] + H2O [cytoplasm] => ADP [cytoplasm] + Dextrin [cytoplasm] + H+ [cytoplasm] + phosphate [cytoplasm]

36. Gemcitabine (2,2-difluorodeoxycytidine) Purine nucleoside ABC transporter
   ATP [cytoplasm] + Gemcitabine [extracellular] + H2O [cytoplasm] => ADP [cytoplasm] + Gemcitabine [cytoplasm] + H+ [cytoplasm] + phosphate [cytoplasm]
   Genes: 203120.7.437_22.peg or 203120.7.438_26.peg or 203120.7.439_23.peg or 203120.7.440_26.peg

37. 2,2-Difluorodeoxyuridine export
   2,2-Difluorodeoxyuridine [cytoplasm] => 2,2-Difluorodeoxyuridine [extracellular]
   Genes: 203120.7.437_22.peg or 203120.7.438_26.peg or 203120.7.439_23.peg or 203120.7.440_26.peg

38. D-Lactate Transport via Proton Symport
   H+ [extracellular] + D-lactate [extracellular] <=> H+ [cytoplasm] + D-lactate [cytoplasm]
   MetaNetX MNXR97838

39. ethanesulfonate transport via ABC system
   ATP [cytoplasm] + ethanesulfonate [extracellular] + H2O [cytoplasm] => ADP [cytoplasm] + ethanesulfonate [cytoplasm] + H+ [cytoplasm] + phosphate [cytoplasm]
   Genes: LEUM_RS05625 and LEUM_RS05615 and LEUM_RS05620
   MetaNetX MNXR68817

40. ethanol reversible transport via proton symport
   Ethanol [extracellular] + H+ [extracellular] <=> Ethanol [cytoplasm] + H+ [cytoplasm]

41. iron (II) transport via ABC system
   ATP [cytoplasm] + Fe2+ [extracellular] + H2O [cytoplasm] => ADP [cytoplasm] + Fe2+ [cytoplasm] + H+ [cytoplasm] + phosphate [cytoplasm]
   Genes: feoB [WP_011679174.1] or feoB [LEUM_RS01380]
   MetaNetX MNXR2211

42. iron (III) transport via ABC system, EC 3.6.3.30
   ATP [cytoplasm] + Fe3+ [extracellular] + H2O [cytoplasm] => ADP [cytoplasm] + Fe3+ [cytoplasm] + H+ [cytoplasm] + phosphate [cytoplasm]
   MetaNetX MNXR2227

43. formate transport in via proton symport
   Formate [extracellular] + H+ [extracellular] <=> Formate [cytoplasm] + H+ [cytoplasm]
   Genes: LEUM_RS06790
   MetaNetX MNXR2278

44. D-fructose transport via PEP:Pyr PTS
   D-Fructose [extracellular] + Phosphoenolpyruvate [cytoplasm] => D-Fructose 1-phosphate [cytoplasm] + Pyruvate [cytoplasm]
   Genes: unknown genes and ptsP [LEUM_RS08675] and unknown genes
   MetaNetX MNXR82881

45. Galactitol transport via PEP:Pyr PTS
   galactitol [extracellular] + Phosphoenolpyruvate [cytoplasm] => Galactitol 1-phosphate [cytoplasm] + Pyruvate [cytoplasm]
   Genes: ptsP [LEUM_RS08675] and unknown genes
   MetaNetX MNXR2532

46. D-galactose transport via ABC system, EC 3.6.3.17
   ATP [cytoplasm] + D-Galactose [extracellular] + H2O [cytoplasm] => ADP [cytoplasm] + D-Galactose [cytoplasm] + H+ [cytoplasm] + phosphate [cytoplasm]
   MetaNetX MNXR50923

47. Galactose Transport (Uniport)
   D-Galactose [extracellular] <=> D-Galactose [cytoplasm]
   MetaNetX MNXR100025

48. D-Galactose Transport via Proton Symport
   D-Galactose [extracellular] + 2 H+ [extracellular] => D-Galactose [cytoplasm] + 2 H+ [cytoplasm]
   Genes: LEUM_RS04160

49. D-glucosamine transport via PEP:Pyr PTS
   D-Glucosamine [extracellular] + Phosphoenolpyruvate [cytoplasm] => D-Glucosamine 6-phosphate [cytoplasm] + Pyruvate [cytoplasm]
   Genes: ptsP [LEUM_RS08675] and unknown gene
   MetaNetX MNXR2545

50. gbbtn[c] ABC transport
   ATP [cytoplasm] + gamma-butyrobetaine [extracellular] + H2O [cytoplasm] => ADP [cytoplasm] + gamma-butyrobetaine [cytoplasm] + H+ [cytoplasm] + phosphate [cytoplasm]
   Genes: LEUM_RS01730 and LEUM_RS01735 and LEUM_RS01735
   MetaNetX MNXR93926

51. D-gluconate transport via proton symport, reversible
   D-gluconate [extracellular] + H+ [extracellular] <=> D-gluconate [cytoplasm] + H+ [cytoplasm]
   Genes: LEUM_RS02705 or LEUM_RS04500
   MetaNetX MNXR2667

52. D-glucose transport via ABC system, EC 3.6.3.17
   ATP [cytoplasm] + D-glucose [extracellular] + H2O [cytoplasm] => ADP [cytoplasm] + D-glucose [cytoplasm] + H+ [cytoplasm] + phosphate [cytoplasm]
   MetaNetX MNXR93922

53. D-glucose transport via PEP:Pyr PTS
   D-glucose [extracellular] + Phosphoenolpyruvate [cytoplasm] => D-Glucose 6-phosphate [cytoplasm] + Pyruvate [cytoplasm]
   Genes: (unknown gene and LEUM_RS02475 and unknown genes and LEUM_RS02475 and ptsP [LEUM_RS08675] and unknown genes
   MetaNetX MNXR93928

54. L-glutamine transport via ABC system, EC 3.6.3.21
   ATP [cytoplasm] + L-glutamine [extracellular] + H2O [cytoplasm] => ADP [cytoplasm] + L-glutamine [cytoplasm] + H+ [cytoplasm] + phosphate [cytoplasm]
   Genes: 203120.7.1891_25.peg or 203120.7.1892_25.peg or 203120.7.1893_26.peg
   MetaNetX MNXR2704

55. L-glutamate transport via proton symport, reversible
   L-glutamate [extracellular] + H+ [extracellular] <=> L-glutamate [cytoplasm] + H+ [cytoplasm]
   MetaNetX MNXR31615

56. Glycyl-L-asparagine transport via ABC system
   ATP [cytoplasm] + Glycyl-L-asparagine [extracellular] + H2O [cytoplasm] => ADP [cytoplasm] + Glycyl-L-asparagine [cytoplasm] + H+ [cytoplasm] + phosphate [cytoplasm]
   Genes: LEUM_RS09385 or LEUM_RS09395 or LEUM_RS09390 or LEUM_RS08760 or LEUM_RS09030 or LEUM_RS09405 or LEUM_RS08985
   MetaNetX MNXR66738

57. Glycyl-L-aspartate transport via ABC system
   ATP [cytoplasm] + Glycyl-L-aspartate [extracellular] + H2O [cytoplasm] => ADP [cytoplasm] + Glycyl-L-aspartate [cytoplasm] + H+ [cytoplasm] + phosphate [cytoplasm]
   Genes: LEUM_RS09385 or LEUM_RS09395 or LEUM_RS09390 or LEUM_RS09030 or LEUM_RS08760 or LEUM_RS08985 or LEUM_RS09405
   MetaNetX MNXR66732

58. Glycine betaine transport via ABC system
   ATP [cytoplasm] + glycine betaine [extracellular] + H2O [cytoplasm] => ADP [cytoplasm] + glycine betaine [cytoplasm] + H+ [cytoplasm] + phosphate [cytoplasm]
   Genes: (LEUM_RS01735 and LEUM_RS01730 and LEUM_RS01735) or LEUM_RS04975 or LEUM_RS04970 or LEUM_RS01730
   MetaNetX MNXR2744

59. Gly-Cys ABC transporter
   ATP [cytoplasm] + Gly-Cys [extracellular] + H2O [cytoplasm] => ADP [cytoplasm] + Gly-Cys [cytoplasm] + H+ [cytoplasm] + phosphate [cytoplasm]
   Genes: LEUM_RS09385 or LEUM_RS09395 or LEUM_RS09390 or LEUM_RS09030 or LEUM_RS08760 or LEUM_RS08985 or LEUM_RS09405
   MetaNetX MNXR29608

60. Glycerol Transport via Channel
   Glycerol [cytoplasm] <=> Glycerol [extracellular]
   Genes: larD [LEUM_RS06795]
   MetaNetX MNXR100343

61. Glycyl-L-glutamine transport via ABC system
   ATP [cytoplasm] + Glycyl-L-glutamine [extracellular] + H2O [cytoplasm] => ADP [cytoplasm] + Glycyl-L-glutamine [cytoplasm] + H+ [cytoplasm] + phosphate [cytoplasm]
   Genes: LEUM_RS09385 or LEUM_RS09395 or LEUM_RS09390 or LEUM_RS08760 or LEUM_RS09030 or LEUM_RS09405 or LEUM_RS08985
   MetaNetX MNXR66739

62. Glycyl-L-glutamate transport via ABC system
   ATP [cytoplasm] + Glycyl-L-glutamate [extracellular] + H2O [cytoplasm] => ADP [cytoplasm] + Glycyl-L-glutamate [cytoplasm] + H+ [cytoplasm] + phosphate [cytoplasm]
   Genes: LEUM_RS09385 or LEUM_RS09395 or LEUM_RS09390 or LEUM_RS08985 or LEUM_RS09405 or LEUM_RS09030 or LEUM_RS08760
   MetaNetX MNXR66729

63. Transport of Glycylleucine by the Apical Pept1 Amino Acid Transporters
   Glycylleucine [extracellular] + H+ [extracellular] => Glycylleucine [cytoplasm] + H+ [cytoplasm]
   Genes: LEUM_RS09385 or LEUM_RS09395 or LEUM_RS09390 or LEUM_RS08760 or LEUM_RS09030 or LEUM_RS09405 or LEUM_RS08985
   MetaNetX MNXR100350

64. Glycyl-L-methionine transport via ABC system
   ATP [cytoplasm] + Glycyl-L-methionine [extracellular] + H2O [cytoplasm] => ADP [cytoplasm] + Glycyl-L-methionine [cytoplasm] + H+ [cytoplasm] + phosphate [cytoplasm]
   Genes: LEUM_RS09385 or LEUM_RS09395 or LEUM_RS09390 or LEUM_RS08760 or LEUM_RS09030 or LEUM_RS09405 or LEUM_RS08985
   MetaNetX MNXR66730

65. Glycyl-L-phenylalanine transport via ABC system
   ATP [cytoplasm] + Glycylphenylalanine [extracellular] + H2O [cytoplasm] => ADP [cytoplasm] + Glycylphenylalanine [cytoplasm] + H+ [cytoplasm] + phosphate [cytoplasm]
   Genes: LEUM_RS09385 or LEUM_RS09395 or LEUM_RS09390 or LEUM_RS09405 or LEUM_RS08985 or LEUM_RS08760 or LEUM_RS09030
   MetaNetX MNXR29610

66. Glycyl-L-proline transport via ABC system
   ATP [cytoplasm] + Glycylproline [extracellular] + H2O [cytoplasm] => ADP [cytoplasm] + Glycylproline [cytoplasm] + H+ [cytoplasm] + phosphate [cytoplasm]
   Genes: LEUM_RS09385 or LEUM_RS09395 or LEUM_RS09390 or LEUM_RS08760 or LEUM_RS09030 or LEUM_RS09405 or LEUM_RS08985
   MetaNetX MNXR27780

67. Glycyl-L-tyrosine transport via ABC system
   ATP [cytoplasm] + Glycyl-L-tyrosine [extracellular] + H2O [cytoplasm] => ADP [cytoplasm] + Glycyl-L-tyrosine [cytoplasm] + H+ [cytoplasm] + phosphate [cytoplasm]
   Genes: LEUM_RS09385 or LEUM_RS09395 or LEUM_RS09390 or LEUM_RS08760 or LEUM_RS09030 or LEUM_RS09405 or LEUM_RS08985
   MetaNetX MNXR29611

68. H2O Transport via Diffusion
   H2O [extracellular] <=> H2O [cytoplasm]
   MetaNetX MNXR98641

69. h2s transport (diffusion)
   Hydrogen sulfide [extracellular] <=> Hydrogen sulfide [cytoplasm]
   MetaNetX MNXR31666

70. Heme transport via ABC system, EC 3.6.3.41
   ATP [cytoplasm] + H2O [cytoplasm] + Protoheme [extracellular] => ADP [cytoplasm] + H+ [cytoplasm] + Protoheme [cytoplasm] + phosphate [cytoplasm]
   MetaNetX MNXR76153

71. hexanesulfonate transport via ABC system
   ATP [cytoplasm] + H2O [cytoplasm] + hexanesulfonate [extracellular] => ADP [cytoplasm] + H+ [cytoplasm] + hexanesulfonate [cytoplasm] + phosphate [cytoplasm]
   Genes: LEUM_RS05625 and LEUM_RS05615 and LEUM_RS05620
   MetaNetX MNXR79916

72. Mercury (Hg+2) ABC transporter
   ATP [cytoplasm] + H2O [cytoplasm] + Hg2+ [cytoplasm] => ADP [cytoplasm] + H+ [cytoplasm] + Hg2+ [extracellular] + phosphate [cytoplasm]
   Genes: LEUM_RS00245
   MetaNetX MNXR2956

73. Transport of L-Histidine by Y+ Transporter
   L-histidine [cytoplasm] <=> L-histidine [extracellular]
   Genes: 203120.7.1302_16.peg or 203120.7.514_16.peg or 203120.7.658_16.peg

74. Hydroxymethylpyrimidine transport via ABC
   4-Amino-5-hydroxymethyl-2-methylpyrimidine [extracellular] + ATP [cytoplasm] + H2O [cytoplasm] => 4-Amino-5-hydroxymethyl-2-methylpyrimidine [cytoplasm] + ADP [cytoplasm] + H+ [cytoplasm] + phosphate [cytoplasm]
   Genes: 203120.7.1534_26.peg

75. Hypoxanthine Transport
   Hypoxanthine [extracellular] <=> Hypoxanthine [cytoplasm]
   Genes: LEUM_RS02015 or LEUM_RS07820
   MetaNetX MNXR100749

76. L-isoleucine transport via ABC system
   ATP [cytoplasm] + H2O [cytoplasm] + L-isoleucine [extracellular] => ADP [cytoplasm] + H+ [cytoplasm] + L-isoleucine [cytoplasm] + phosphate [cytoplasm]
   Genes: 203120.7.480_22.peg or 203120.7.481_23.peg or 203120.7.482_26.peg or 203120.7.483_25.peg or 203120.7.484_24.peg
   MetaNetX MNXR3094

77. Transport of L-Isoleucine  via Diffusion
   L-isoleucine [extracellular] <=> L-isoleucine [cytoplasm]
   Genes: 203120.7.845_29.peg
   MetaNetX MNXR100824

78. L isoleucine transport in via proton symport
   H+ [extracellular] + L-isoleucine [extracellular] => H+ [cytoplasm] + L-isoleucine [cytoplasm]
   Genes: brnQ [LEUM_RS07035]

79. Transport of L-Isoleucine  via Sodium Symport
   L-isoleucine [extracellular] + Sodium [extracellular] => L-isoleucine [cytoplasm] + Sodium [cytoplasm]
   Genes: 203120.7.1431_27.peg
   MetaNetX MNXR100823

80. Transport of Inositol via Proton Symport, EC 2.6.1.42
   H+ [extracellular] + myo-inositol [extracellular] <=> H+ [cytoplasm] + myo-inositol [cytoplasm]
   Genes: LEUM_RS04230
   MetaNetX MNXR3112

81. inosine transport in via proton symport, irreversible
   H+ [extracellular] + Inosine [extracellular] => H+ [cytoplasm] + Inosine [cytoplasm]

82. isethionate transport via ABC system
   ATP [cytoplasm] + H2O [cytoplasm] + Isethionic acid [extracellular] => ADP [cytoplasm] + H+ [cytoplasm] + Isethionic acid [cytoplasm] + phosphate [cytoplasm]
   Genes: LEUM_RS05615 and LEUM_RS05625 and LEUM_RS05620
   MetaNetX MNXR3136

83. Lactulose transport via proton symport
   H+ [extracellular] + Lactulose [extracellular] <=> H+ [cytoplasm] + Lactulose [cytoplasm]

84. L-cysteate transport via ABC system
   L-cysteate(1-) [extracellular] + ATP [cytoplasm] + H2O [cytoplasm] => L-cysteate(1-) [cytoplasm] + ADP [cytoplasm] + H+ [cytoplasm] + phosphate [cytoplasm]
   Genes: LEUM_RS05620 and LEUM_RS05625 and LEUM_RS05615
   MetaNetX MNXR27800

85. L-leucine transport via ABC system
   ATP [cytoplasm] + H2O [cytoplasm] + L-leucine [extracellular] => ADP [cytoplasm] + H+ [cytoplasm] + L-leucine [cytoplasm] + phosphate [cytoplasm]
   Genes: 203120.7.480_22.peg or 203120.7.481_23.peg or 203120.7.482_26.peg or 203120.7.483_25.peg or 203120.7.484_24.peg
   MetaNetX MNXR3222

86. L-leucine reversible transport via proton symport
   H+ [extracellular] + L-leucine [extracellular] <=> H+ [cytoplasm] + L-leucine [cytoplasm]
   Genes: brnQ [LEUM_RS07035]
   MetaNetX MNXR3223

87. Transport of L-Leucine via Sodium Symport
   L-leucine [extracellular] + Sodium [extracellular] => L-leucine [cytoplasm] + Sodium [cytoplasm]
   Genes: 203120.7.1431_27.peg
   MetaNetX MNXR101056

88. maltose transport via PEP:Pyr PTS
   Maltose [extracellular] + Phosphoenolpyruvate [cytoplasm] => Maltose 6-phosphate [cytoplasm] + Pyruvate [cytoplasm]
   Genes: unknown genes and ptsP [LEUM_RS08675] and unknown gene
   MetaNetX MNXR3404

89. mannotriose transport via ABC transporter
   ATP [cytoplasm] + H2O [cytoplasm] + mannotriose (beta-1,4) [extracellular] => ADP [cytoplasm] + H+ [cytoplasm] + mannotriose (beta-1,4) [cytoplasm] + phosphate [cytoplasm]

90. D-mannose transport via PEP:Pyr PTS
   D-Mannose [extracellular] + Phosphoenolpyruvate [cytoplasm] => D-Mannose 6-phosphate [cytoplasm] + Pyruvate [cytoplasm]
   Genes: LEUM_RS08610 or (unknown gene and LEUM_RS08620 and LEUM_RS08615 and LEUM_RS08620 and ptsP [LEUM_RS08675])
   MetaNetX MNXR3429

91. L-methionyl-L-alanine transport via ABC system
   ATP [cytoplasm] + H2O [cytoplasm] + L-methionyl-L-alanine [extracellular] => ADP [cytoplasm] + H+ [cytoplasm] + L-methionyl-L-alanine [cytoplasm] + phosphate [cytoplasm]
   Genes: LEUM_RS09385 or LEUM_RS09395 or LEUM_RS09390 or LEUM_RS08985 or LEUM_RS09405 or LEUM_RS09030 or LEUM_RS08760
   MetaNetX MNXR79907

92. D-methionine transport via ABC system
   ATP [cytoplasm] + H2O [cytoplasm] + D-Methionine [extracellular] => ADP [cytoplasm] + H+ [cytoplasm] + D-Methionine [cytoplasm] + phosphate [cytoplasm]
   Genes: unknown gene and LEUM_RS02080 and (LEUM_RS02095 or LEUM_RS00555 or LEUM_RS02100)
   MetaNetX MNXR3489

93. L-methionine S-oxide transport via ABC system
   ATP [cytoplasm] + H2O [cytoplasm] + L-Methionine Sulfoxide [extracellular] => ADP [cytoplasm] + H+ [cytoplasm] + L-Methionine Sulfoxide [cytoplasm] + phosphate [cytoplasm]
   Genes: (LEUM_RS00555 or LEUM_RS02095 or LEUM_RS02100) and LEUM_RS02080 and unknown gene
   MetaNetX MNXR3496

94. L-methionine R-oxide transport via ABC system
   ATP [cytoplasm] + H2O [cytoplasm] + L-methionine-R-sulfoxide [extracellular] => ADP [cytoplasm] + H+ [cytoplasm] + L-methionine-R-sulfoxide [cytoplasm] + phosphate [cytoplasm]
   Genes: (LEUM_RS02100 or LEUM_RS02095 or LEUM_RS00555) and LEUM_RS02080 and unknown gene
   MetaNetX MNXR27805

95. L-methionine transport via ABC system
   ATP [cytoplasm] + H2O [cytoplasm] + L-methionine [extracellular] => ADP [cytoplasm] + H+ [cytoplasm] + L-methionine [cytoplasm] + phosphate [cytoplasm]
   Genes: 203120.7.1930_28.peg or 203120.7.1932_26.peg or 203120.7.431_25.peg
   MetaNetX MNXR3503

96. mannitol transport via PEP:Pyr PTS
   D-Mannitol [extracellular] + Phosphoenolpyruvate [cytoplasm] => D-Mannitol 1-phosphate [cytoplasm] + Pyruvate [cytoplasm]
   Genes: unknown genes and ptsP [LEUM_RS08675] and unknown genes
   MetaNetX MNXR38088

97. manganese transport via ABC system, EC 3.6.3.35
   ATP [cytoplasm] + H2O [cytoplasm] + Mn2+ [extracellular] => ADP [cytoplasm] + H+ [cytoplasm] + Mn2+ [cytoplasm] + phosphate [cytoplasm]
   Genes: LEUM_RS04640 and unknown gene and LEUM_RS04650 and unknown gene
   MetaNetX MNXR19986

98. manganese transport in via proton symport
   H+ [extracellular] + Mn2+ [extracellular] => H+ [cytoplasm] + Mn2+ [cytoplasm]
   Genes: LEUM_RS01640
   MetaNetX MNXR69476

99. MOPS transport via ABC system
   ATP [cytoplasm] + H2O [cytoplasm] + 3-(n-Morpholino)Propanesulfonic Acid [extracellular] => ADP [cytoplasm] + H+ [cytoplasm] + 3-(n-Morpholino)Propanesulfonic Acid [cytoplasm] + phosphate [cytoplasm]
   Genes: LEUM_RS05625 and LEUM_RS05615 and LEUM_RS05620
   MetaNetX MNXR79918

100. methanesulfonate transport via ABC system (periplasm)
   ATP [cytoplasm] + H2O [cytoplasm] + methanesulfonate [extracellular] => ADP [cytoplasm] + H+ [cytoplasm] + methanesulfonate [cytoplasm] + phosphate [cytoplasm]
   Genes: LEUM_RS05625 and LEUM_RS05615 and LEUM_RS05620
   MetaNetX MNXR3635

101. Nicotinic acid transport by proton symport reversible
   H+ [cytoplasm] + Nicotinate [cytoplasm] <=> H+ [extracellular] + Nicotinate [extracellular]

102. Sodium Proton Antiporter (H:Na Is 1:1)
   H+ [extracellular] + Sodium [cytoplasm] <=> H+ [cytoplasm] + Sodium [extracellular]
   Genes: LEUM_RS02675 or LEUM_RS07680 or LEUM_RS02425 or LEUM_RS10275 or LEUM_RS07680 [WP_011680230.1] or (unknown gene and (LEUM_RS07680 or LEUM_RS02675 or LEUM_RS07680 [WP_011680230.1] or LEUM_RS10275 or LEUM_RS02425))
   MetaNetX MNXR101803

103. Nicotinamide transport by proton symport reversible
   H+ [cytoplasm] + Nicotinamide [cytoplasm] <=> H+ [extracellular] + Nicotinamide [extracellular]
   MetaNetX MNXR29121

104. Transport of Ammonium ion, EC 3.2.1.18
   Ammonium [extracellular] <=> Ammonium [cytoplasm]
   MetaNetX MNXR82602

105. nickel transport via ABC system, EC 3.6.3.24
   ATP [cytoplasm] + H2O [cytoplasm] + nickel [extracellular] => ADP [cytoplasm] + H+ [cytoplasm] + nickel [cytoplasm] + phosphate [cytoplasm]
   Genes: LEUM_RS09845
   MetaNetX MNXR19978

106. NMN permease
   NMN [extracellular] => NMN [cytoplasm]
   Genes: 203120.7.1508_8.peg
   MetaNetX MNXR3830

107. O2 transport in via diffusion
   O2 [extracellular] => O2 [cytoplasm]

108. Octadecanoate transport via proton symport
   H+ [extracellular] + octadecanoate (n-C18:0) [extracellular] => H+ [cytoplasm] + octadecanoate (n-C18:0) [cytoplasm]
   MetaNetX MNXR3943

109. Lead (Pb+2) ABC transporter
   ATP [cytoplasm] + H2O [cytoplasm] + Lead [cytoplasm] => ADP [cytoplasm] + H+ [cytoplasm] + Lead [extracellular] + phosphate [cytoplasm]
   Genes: LEUM_RS00245
   MetaNetX MNXR94339

110. L-phenylalanine reversible transport via proton symport
   H+ [extracellular] + L-phenylalanine [extracellular] <=> H+ [cytoplasm] + L-phenylalanine [cytoplasm]
   MetaNetX MNXR29122

111. pimelate transport via diffusion, reversible
   Pimelate [extracellular] <=> Pimelate [cytoplasm]

112. phosphate transport via ABC system, EC 3.6.3.27
   ATP [cytoplasm] + H2O [cytoplasm] + phosphate [extracellular] => ADP [cytoplasm] + H+ [cytoplasm] + 2 phosphate [cytoplasm]
   Genes: (pstB [LEUM_RS02890] or pstB [LEUM_RS02895]) and pstA [LEUM_RS02885] and (LEUM_RS02865 or LEUM_RS02875) and pstC [LEUM_RS02880]
   MetaNetX MNXR4293

113. Pantothenate transport via ECF transporter
   ATP [cytoplasm] + H2O [cytoplasm] + (R)-Pantothenate [extracellular] => ADP [cytoplasm] + H+ [cytoplasm] + phosphate [cytoplasm] + (R)-Pantothenate [cytoplasm]
   Genes: 203120.7.619.peg

114. L-proline transport via ABC system
   ATP [cytoplasm] + H2O [cytoplasm] + L-proline [extracellular] => ADP [cytoplasm] + H+ [cytoplasm] + phosphate [cytoplasm] + L-proline [cytoplasm]
   Genes: LEUM_RS04975 or LEUM_RS04970
   MetaNetX MNXR4453

115. Putrescine-ABC transport, EC 3.6.3.31
   ATP [cytoplasm] + H2O [cytoplasm] + Putrescine [extracellular] => ADP [cytoplasm] + H+ [cytoplasm] + phosphate [cytoplasm] + Putrescine [cytoplasm]
   Genes: unknown gene and LEUM_RS00920 and LEUM_RS00915 and unknown gene and LEUM_RS00925 and LEUM_RS00930 and unknown gene
   MetaNetX MNXR29076

116. Pyridoxamine transport via ECF transporter
   ATP [cytoplasm] + H2O [cytoplasm] + Pyridoxamine [extracellular] => ADP [cytoplasm] + H+ [cytoplasm] + phosphate [cytoplasm] + Pyridoxamine [cytoplasm]

117. Pyridoxine transport via ECF transporter
   ATP [cytoplasm] + H2O [cytoplasm] + Pyridoxine [extracellular] => ADP [cytoplasm] + H+ [cytoplasm] + phosphate [cytoplasm] + Pyridoxine [cytoplasm]
   Genes: 203120.7.126_17.peg

118. Pyridoxal transport via ECF transporter
   ATP [cytoplasm] + H2O [cytoplasm] + Pyridoxal [extracellular] => ADP [cytoplasm] + H+ [cytoplasm] + phosphate [cytoplasm] + Pyridoxal [cytoplasm]

119. Ubiquinone-8 uptake via ABC transporter
   ATP [cytoplasm] + H2O [cytoplasm] + Ubiquinone-8 [extracellular] => ADP [cytoplasm] + H+ [cytoplasm] + phosphate [cytoplasm] + Ubiquinone-8 [cytoplasm]

120. riboflavin transport in via proton symport reversible
   H+ [extracellular] + Riboflavin [extracellular] <=> H+ [cytoplasm] + Riboflavin [cytoplasm]
   MetaNetX MNXR4624

121. Riboflavin Transport (ATP Dependent)
   ATP [cytoplasm] + H2O [cytoplasm] + Riboflavin [extracellular] => ADP [cytoplasm] + H+ [cytoplasm] + phosphate [cytoplasm] + Riboflavin [cytoplasm]
   Genes: 203120.7.1291.peg
   MetaNetX MNXR104031

122. salicin transport via PEP:Pyr PTS
   Phosphoenolpyruvate [cytoplasm] + Salicin [extracellular] => Pyruvate [cytoplasm] + Salicin 6-phosphate [cytoplasm]
   Genes: LEUM_RS04390 and LEUM_RS04390 and unknown gene and LEUM_RS04390 and ptsP [LEUM_RS08675]
   MetaNetX MNXR55898

123. D sorbitol transport via PEPPyr PTS
   Phosphoenolpyruvate [cytoplasm] + D-glucitol [extracellular] => Pyruvate [cytoplasm] + D-Sorbitol 6-phosphate [cytoplasm]
   Genes: unknown genes and ptsP [LEUM_RS08675]
   MetaNetX MNXR4785

124. L-serine reversible transport via proton symport
   H+ [extracellular] + L-serine [extracellular] <=> H+ [cytoplasm] + L-serine [cytoplasm]
   MetaNetX MNXR104352

125. sulfate transport in via proton symport
   H+ [extracellular] + sulfate [extracellular] <=> H+ [cytoplasm] + sulfate [cytoplasm]
   MetaNetX MNXR4870

126. spermidine transport via ABC system, EC 3.6.3.31
   ATP [cytoplasm] + H2O [cytoplasm] + Spermidine [extracellular] => ADP [cytoplasm] + H+ [cytoplasm] + phosphate [cytoplasm] + Spermidine [cytoplasm]
   Genes: LEUM_RS00915 and unknown gene and LEUM_RS00920 and unknown genes and LEUM_RS00930 and LEUM_RS00925
   MetaNetX MNXR29075

127. stachyose transport via ABC system (import)
   ATP [cytoplasm] + H2O [cytoplasm] + Stachyose [extracellular] => ADP [cytoplasm] + H+ [cytoplasm] + phosphate [cytoplasm] + Stachyose [cytoplasm]

128. succinate transport via proton symport
   H+ [extracellular] + Succinate [extracellular] <=> H+ [cytoplasm] + Succinate [cytoplasm]
   MetaNetX MNXR4949

129. sucrose transport via PEP:Pyr PTS, EC 2.7.1.69
   Phosphoenolpyruvate [cytoplasm] + Sucrose [extracellular] => Pyruvate [cytoplasm] + Sucrose 6-phosphate [cytoplasm]
   Genes: LEUM_RS01390 and unknown gene and LEUM_RS01390 and ptsP [LEUM_RS08675]
   MetaNetX MNXR4963

130. sulfoacetate transport via ABC system
   ATP [cytoplasm] + H2O [cytoplasm] + sulfoacetate [extracellular] => ADP [cytoplasm] + H+ [cytoplasm] + phosphate [cytoplasm] + sulfoacetate [cytoplasm]
   Genes: LEUM_RS05620 and LEUM_RS05615 and LEUM_RS05625
   MetaNetX MNXR4964

131. taurine transport via ABC system, EC 3.6.3.36
   ATP [cytoplasm] + H2O [cytoplasm] + Taurine [extracellular] => ADP [cytoplasm] + H+ [cytoplasm] + phosphate [cytoplasm] + Taurine [cytoplasm]
   Genes: LEUM_RS05620 and LEUM_RS05625 and LEUM_RS05615
   MetaNetX MNXR4988

132. thiamine transport via ABC system
   ATP [cytoplasm] + H2O [cytoplasm] + Thiamin [extracellular] => ADP [cytoplasm] + H+ [cytoplasm] + phosphate [cytoplasm] + Thiamin [cytoplasm]
   MetaNetX MNXR5051

133. Thiamine Transprot (Passive - Red Blood Cell)
   Thiamin [extracellular] <=> Thiamin [cytoplasm]
   MetaNetX MNXR104831

134. L-threonine reversible transport via proton symport
   H+ [extracellular] + L-threonine [extracellular] <=> H+ [cytoplasm] + L-threonine [cytoplasm]
   MetaNetX MNXR5067

135. trehalose transport via PEP:Pyr PTS, EC 2.7.1.69
   Phosphoenolpyruvate [cytoplasm] + Trehalose [extracellular] => Pyruvate [cytoplasm] + alpha,alpha-Trehalose 6-phosphate [cytoplasm]
   Genes: unknown gene and ptsP [LEUM_RS08675] and LEUM_RS02480 and LEUM_RS02480
   MetaNetX MNXR5126

136. uracil transport in via proton symport
   H+ [extracellular] + uracil [extracellular] => H+ [cytoplasm] + uracil [cytoplasm]
   Genes: LEUM_RS04550 [WP_011679692.1] or LEUM_RS09135

137. L-valine transport via ABC system
   ATP [cytoplasm] + H2O [cytoplasm] + L-valine [extracellular] => ADP [cytoplasm] + H+ [cytoplasm] + phosphate [cytoplasm] + L-valine [cytoplasm]
   Genes: 203120.7.480_22.peg or 203120.7.481_23.peg or 203120.7.482_26.peg or 203120.7.483_25.peg or 203120.7.484_24.peg
   MetaNetX MNXR5322

138. L-Valine Transport via Diffusion (Extracellular to Cytosol)
   L-valine [extracellular] <=> L-valine [cytoplasm]
   Genes: 203120.7.845_29.peg
   MetaNetX MNXR105190

139. L valine transport in via proton symport
   H+ [extracellular] + L-valine [extracellular] => H+ [cytoplasm] + L-valine [cytoplasm]
   Genes: brnQ [LEUM_RS07035]

140. L-Valine Transport in via Sodium Symport
   Sodium [extracellular] + L-valine [extracellular] => Sodium [cytoplasm] + L-valine [cytoplasm]
   Genes: 203120.7.1431_27.peg
   MetaNetX MNXR105189

141. xanthine transport in via proton symport
   H+ [extracellular] + Xanthine [extracellular] <=> H+ [cytoplasm] + Xanthine [cytoplasm]
   Genes: 203120.7.930.peg
   MetaNetX MNXR5350

142. D-Xylose Reversible Transport
   aldehydo-D-xylose [extracellular] <=> aldehydo-D-xylose [cytoplasm]
   Genes: LEUM_RS04160 or LEUM_RS06080 or (unknown gene and LEUM_RS00605)
   MetaNetX MNXR105270

143. Major Facilitator(MFS) TCDB:2.A.1.14.6
   Chloride [extracellular] <=> Chloride [cytoplasm]
   Genes: LEUM_RS03895 or LEUM_RS03895 [WP_011679577.1]
   MetaNetX MNXR1218

144. Copper transport via ABC system, EC 3.6.3.4
   ATP [cytoplasm] + Cu2+ [extracellular] + H2O [cytoplasm] => ADP [cytoplasm] + Cu2+ [cytoplasm] + H+ [cytoplasm] + phosphate [cytoplasm]
   Genes: LEUM_RS00245 [WP_011679040.1] or LEUM_RS00245
   MetaNetX MNXR19990

145. Copper export via ATPase, EC 3.6.3, 3.6.3.4
   ATP [cytoplasm] + Cu2+ [cytoplasm] + H2O [cytoplasm] => ADP [cytoplasm] + Cu2+ [extracellular] + H+ [cytoplasm] + phosphate [cytoplasm]
   Genes: LEUM_RS00245 or LEUM_RS00245 [WP_011679040.1]
   MetaNetX MNXR19990

146. Folate Transport by ABCa11
   ATP [cytoplasm] + Folate [cytoplasm] + H2O [cytoplasm] => ADP [cytoplasm] + Folate [extracellular] + H+ [cytoplasm] + phosphate [cytoplasm]
   Genes: 203120.7.170_25.peg

147. Folate Transport via Proton Symport
   Folate [extracellular] + H+ [extracellular] <=> Folate [cytoplasm] + H+ [cytoplasm]
   MetaNetX MNXR99612

148. magnesium transport via ABC system, EC 3.6.3.2
   ATP [cytoplasm] + H2O [cytoplasm] + magnesium [extracellular] => ADP [cytoplasm] + H+ [cytoplasm] + magnesium [cytoplasm] + phosphate [cytoplasm]
   MetaNetX MNXR3513

149. magnesium transport in/out via permease (no H+)
   magnesium [cytoplasm] <=> magnesium [extracellular]
   Genes: mgtE [WP_011679479.1] or LEUM_RS10030
   MetaNetX MNXR3516